Photosynthesis - Vitis vinifera (wine grape)
KEGG pathway vvi00195
Organism: Vitis vinifera (wine grape) (Eukaryotes > Plants > Eudicots > Grape family)
The steps and any description are KEGG's general ones. This genome's genes are matched to them by orthology.
Class: Metabolism > Energy metabolism

Photosynthesis in green plants and specialized bacteria is the process of utilizing light energy to synthesize organic compounds from carbon dioxide and water. It consists of the light dependent part (light reaction) and the light independent part (dark reaction, carbon fixation). The light reaction takes place in thylakoid, a membrane-bound compartment inside chloroplasts and cyanobacteria. The light energy is used by photosystems I and II to generate proton motive force and reducing power (NADPH or NADH). The proton motive force is used by ATP synthase to generate ATP, essentially in the same way as the mitochondrial respiratory chain. The supplies of ATP and NAD(P)H are then used to fix carbon dioxide.

Reactions
Plastoquinol + Oxidized plastocyanin => Plastoquinone + Reduced plastocyanin. Plastoquinol + 2 Oxidized plastocyanin + 2 H+ <=> Plastoquinone + 2 Reduced plastocyanin + 4 H+ (R03817, EC 7.1.1.6). Catalysed by cytochrome b6-f complex iron-sulfur subunit: 100245219, 100256300, 100258879.
Plastoquinone + H2O => Plastoquinol + Oxygen. 2 H2O + 2 Plastoquinone + 4 hn <=> Oxygen + 2 Plastoquinol (R09503, EC 1.10.3.9). Catalysed by photosystem II P680 reaction center D1 protein: 132253970, 132254568, 132254852, psbA (4025118), psbA (7498542); photosystem II P680 reaction center D2 protein: 132255048, psbD (4025083).
Reduced plastocyanin + Oxidized ferredoxin => Oxidized plastocyanin + Reduced ferredoxin. Reduced plastocyanin + Oxidized ferredoxin + hn <=> Oxidized plastocyanin + Reduced ferredoxin (R09542, EC 1.97.1.12). Catalysed by photosystem I P700 chlorophyll a apoprotein A1: 132253484, 132254433, 132255033, psaA (4025091); photosystem I P700 chlorophyll a apoprotein A2: 132253485, 132254434, psaB (4025090); photosystem I iron-sulfur center: psaC (4025040), psaC (7498557).

Other genes on the map
132254424: LOW QUALITY PROTEIN: photosystem II CP47 reaction center protein-like [K02704]
psbB (4025125): photosystem II 47 kDa protein [K02704]
132253483: LOW QUALITY PROTEIN: photosystem II CP43 reaction center protein-like [K02705]
132254243: LOW QUALITY PROTEIN: photosystem II CP43 reaction center protein-like [K02705]
132254432: LOW QUALITY PROTEIN: photosystem II CP43 reaction center protein-like [K02705]
psbC (4025084): photosystem II 44 kDa protein [K02705]
psbE (4025054): photosystem II protein V [K02707]
psbF (4025053): photosystem II protein VI [K02708]
psbH (4025128): photosystem II protein H [K02709]
psbI (4025109): photosystem II protein I [K02710]
psbJ (4025051): photosystem II protein J [K02711]
psbJ (7498648): PSII reaction center subunit X [K02711]
psbK (4025108): photosystem II protein K [K02712]
psbL (4025052): photosystem II protein L [K02713]
psbM (4025102): photosystem II protein M [K02714]
psbM (7498522): PSII M protein [K02714]
100245459: oxygen-evolving enhancer protein 1, chloroplastic [K02716]
100260811: oxygen-evolving enhancer protein 1, chloroplastic [K02716]
PSBP2 (100259776): PsbP-like protein 1, chloroplastic [K02717]
PSBP1 (100262649): oxygen-evolving enhancer protein 2, chloroplastic [K02717]
100240959: oxygen-evolving enhancer protein 3, chloroplastic [K08901]
100243071: photosynthetic NDH subunit of lumenal location 2, chloroplastic [K08901]
100253736: photosynthetic NDH subunit of lumenal location 3, chloroplastic [K08901]
100243967: photosystem II 10 kDa polypeptide, chloroplastic [K03541]
100245393: photosystem II 22 kDa protein, chloroplastic [K03542]
psbT (4025126): photosystem II protein T [K02718]
psbT (7498584): PSII T-protein [K02718]
100256361: photosystem II reaction center W protein, chloroplastic [K02721]
100265702: photosystem II reaction center W protein, chloroplastic [K02721]
100252545: photosystem II core complex proteins PsbY, chloroplastic [K02723]
psbZ (4025086): photosystem II protein Z [K02724]
100263742: photosystem II repair protein PSB27-H1, chloroplastic [K08902]
100240928: photosystem I reaction center subunit II, chloroplastic [K02692]
100242600: photosystem I reaction center subunit II, chloroplastic [K02692]
100256684: photosystem I reaction center subunit IV B, chloroplastic [K02693]
100247987: photosystem I reaction center subunit III, chloroplastic [K02694]
100244683: photosystem I reaction center subunit V, chloroplastic [K08905]
100241224: photosystem I reaction center subunit VI, chloroplastic [K02695]
psaI (4025047): photosystem I subunit VIII [K02696]
psaJ (4025059): photosystem I subunit IX [K02697]
psaJ (7498607): PSI reaction centre subunit IX [K02697]
100261762: photosystem I reaction center subunit PsaK, chloroplastic [K02698]
100242802: photosystem I reaction center subunit XI, chloroplastic [K02699]
100232935: photosystem I reaction center subunit N, chloroplastic [K02701]
100244962: photosystem I subunit O isoform X2 [K14332]
132254429: cytochrome f [K02634]
132254514: cytochrome f-like [K02634]
petA (4025050): cytochrome f [K02634]
petA (7498572): cytochrome f [K02634]
petB (4025129): cytochrome b6 [K02635]
petD (4025130): cytochrome b6/f complex subunit IV [K02637]
petG (4025056): cytochrome b6/f complex subunit V [K02640]
petG (7498576): cyt b6 f complex subunit V [K02640]
petG (7498664): cyt b6 f complex subunit V [K02640]
petN (4025101): cytochrome b6/f complex subunit VIII [K03689]
100248911: plastocyanin [K02638]
100242061: ferredoxin C 2, chloroplastic [K02639]
100244206: ferredoxin C 1, chloroplastic [K02639]
100249080: ferredoxin [K02639]
100251971: ferredoxin, root R-B2 [K02639]
100266537: ferredoxin, root R-B1 [K02639]
100241976: ferredoxin--NADP reductase, leaf-type isozyme, chloroplastic [K02641; EC 1.18.1.2]
100242418: ferredoxin--NADP reductase, root isozyme, chloroplastic [K02641; EC 1.18.1.2]
100252241: ferredoxin--NADP reductase, leaf-type isozyme, chloroplastic [K02641; EC 1.18.1.2]
100250897: cytochrome c6, chloroplastic [K08906]
atpE (4025007): ATP synthase CF1 epsilon subunit [K02114]
132254426: LOW QUALITY PROTEIN: ATP synthase subunit beta, chloroplastic-like [K02112; EC 7.1.2.2, 7.2.2.1]
132255035: ATP synthase subunit beta, chloroplastic-like [K02112; EC 7.1.2.2, 7.2.2.1]
atpB (4025008): ATP synthase CF1 beta subunit [K02112; EC 7.1.2.2, 7.2.2.1]
100258958: ATP synthase gamma chain 1, chloroplastic [K02115]
100264091: ATP synthase gamma chain, chloroplastic [K02115]
132253969: ATP synthase subunit alpha, chloroplastic [K02111; EC 7.1.2.2, 7.2.2.1]
132254422: ATP synthase subunit alpha, chloroplastic-like [K02111; EC 7.1.2.2, 7.2.2.1]
132254520: ATP synthase subunit alpha, chloroplastic-like [K02111; EC 7.1.2.2, 7.2.2.1]
atpA (4025114): ATP synthase CF1 alpha subunit [K02111; EC 7.1.2.2, 7.2.2.1]
atpA (7498527): ATPase alpha subunit [K02111; EC 7.1.2.2, 7.2.2.1]
100251062: ATP synthase delta chain, chloroplastic [K02113]
109122511: ATP synthase subunit b', chloroplastic [K02109]
132253553: uncharacterized protein LOC116803646 [K02109]
atpF (4025115): ATP synthase CF0 B subunit [K02109]
atp8 (7498613): ATPase subunit 8 [K02109]
atpH (4025116): ATP synthase CF0 C subunit [K02110]
atpI (4025095): ATP synthase CF0 A subunit [K02108]

Modules complete in this genome
F-type ATPase, prokaryotes and chloroplasts (M00157)
Photosystem II (M00161)
Photosystem I (M00163)
